One subsystem of 16bestgem Undaria pinnatifida, a genome-scale metabolic model of Undaria pinnatifida: 3 reactions and 4 genes.

1. L-Arginine carboxy-lyase
   L-arginine + H+ -> agmatine + CO2  (cytosol)
   Genes: UNPIN0009CG0340

2. Agmatine iminohydrolase
   H2O + agmatine -> ammonium + N-carbamoylputrescine  (cytosol)
   Genes: UNPIN0054CG0020

3. N-Carbamoylputrescine amidohydrolase
   2 H+ + N-carbamoylputrescine + H2O -> putrescine + CO2 + ammonium  (cytosol)
   Genes: UNPIN3479CG0010 and UNPIN0295CG0050

Subsystem: putrescine biosynthesis II